A KEGG organism pathway
Organism: Pseudarthrobacter quantipunctorum (Prokaryotes > Bacteria > Actinomycetota > Pseudarthrobacter)
Derived from the reference map by orthology, which does not show that the pathway is active here.
Only part of this genome's gene assignments is listed here.

Reactions:
  L-Tyrosine => L-Tyrosyl-tRNA(Tyr). ATP + L-Tyrosine + tRNA(Tyr) <=> AMP + Diphosphate + L-Tyrosyl-tRNA(Tyr) (R02918, EC 6.1.1.1). Catalysed by tyrosyl-tRNA synthetase: tyrS (WHH00_11415).
  L-Alanine => L-Alanyl-tRNA. ATP + L-Alanine + tRNA(Ala) <=> AMP + Diphosphate + L-Alanyl-tRNA (R03038, EC 6.1.1.7). Catalysed by alanyl-tRNA synthetase: alaS (WHH00_08660).
  L-Arginine => L-Arginyl-tRNA(Arg). ATP + L-Arginine + tRNA(Arg) <=> AMP + Diphosphate + L-Arginyl-tRNA(Arg) (R03646, EC 6.1.1.19). Catalysed by arginyl-tRNA synthetase: argS (WHH00_06660).
  L-Asparaginyl-tRNA(Asn) => L-Aspartyl-tRNA(Asn). L-Asparaginyl-tRNA(Asn) + L-Glutamate + Orthophosphate + ADP <=> L-Aspartyl-tRNA(Asn) + L-Glutamine + ATP + H2O (R04212, EC 6.3.5.6). Catalysed by aspartyl-tRNA(Asn)/glutamyl-tRNA(Gln) amidotransferase subunit A: gatA (WHH00_12285); aspartyl-tRNA(Asn)/glutamyl-tRNA(Gln) amidotransferase subunit B: gatB (WHH00_12280); aspartyl-tRNA(Asn)/glutamyl-tRNA(Gln) amidotransferase subunit C: gatC (WHH00_12290).
  L-Cysteine => L-Cysteinyl-tRNA(Cys). ATP + L-Cysteine + tRNA(Cys) <=> AMP + Diphosphate + L-Cysteinyl-tRNA(Cys) (R03650, EC 6.1.1.16). Catalysed by cysteinyl-tRNA synthetase: cysS (WHH00_15075).
  Glutaminyl-tRNA => L-Glutamyl-tRNA(Gln). Glutaminyl-tRNA + L-Glutamate + Orthophosphate + ADP <=> L-Glutamyl-tRNA(Gln) + L-Glutamine + ATP + H2O (R03905, EC 6.3.5.7). Catalysed by aspartyl-tRNA(Asn)/glutamyl-tRNA(Gln) amidotransferase subunit A: gatA; aspartyl-tRNA(Asn)/glutamyl-tRNA(Gln) amidotransferase subunit B: gatB; aspartyl-tRNA(Asn)/glutamyl-tRNA(Gln) amidotransferase subunit C: gatC.
  L-Histidine => L-Histidyl-tRNA(His). ATP + L-Histidine + tRNA(His) <=> AMP + Diphosphate + L-Histidyl-tRNA(His) (R03655, EC 6.1.1.21). Catalysed by histidyl-tRNA synthetase: hisS (WHH00_08615).
  L-Isoleucine => L-Isoleucyl-tRNA(Ile). ATP + L-Isoleucine + tRNA(Ile) <=> AMP + Diphosphate + L-Isoleucyl-tRNA(Ile) (R03656, EC 6.1.1.5). Catalysed by isoleucyl-tRNA synthetase: ileS (WHH00_07730).
  L-Leucine => L-Leucyl-tRNA. ATP + L-Leucine + tRNA(Leu) <=> AMP + Diphosphate + L-Leucyl-tRNA (R03657, EC 6.1.1.4). Catalysed by leucyl-tRNA synthetase: leuS (WHH00_08815).
  L-Lysine => L-Lysyl-tRNA. ATP + L-Lysine + tRNA(Lys) <=> AMP + Diphosphate + L-Lysyl-tRNA (R03658, EC 6.1.1.6). Catalysed by lysyl-tRNA synthetase, class II: lysS (WHH00_17235).
  L-Methionine => L-Methionyl-tRNA. ATP + L-Methionine + tRNA(Met) <=> AMP + Diphosphate + L-Methionyl-tRNA (R03659, EC 6.1.1.10). Catalysed by methionyl-tRNA synthetase: metG (WHH00_07100).
  L-Methionyl-tRNA + 10-Formyltetrahydrofolate <=> Tetrahydrofolate + N-Formylmethionyl-tRNA (R03940, EC 2.1.2.9). Catalysed by methionyl-tRNA formyltransferase: fmt (WHH00_10595).
  L-Phenylalanine => L-Phenylalanyl-tRNA(Phe). ATP + L-Phenylalanine + tRNA(Phe) <=> AMP + Diphosphate + L-Phenylalanyl-tRNA(Phe) (R03660, EC 6.1.1.20). Catalysed by phenylalanyl-tRNA synthetase beta chain: pheT (WHH00_11495).
  L-Serine => L-Seryl-tRNA(Ser). ATP + L-Serine + tRNA(Ser) <=> AMP + Diphosphate + L-Seryl-tRNA(Ser) (R03662, EC 6.1.1.11). Catalysed by seryl-tRNA synthetase: serS (WHH00_17450).
  L-Threonine => L-Threonyl-tRNA(Thr). ATP + L-Threonine + tRNA(Thr) <=> AMP + Diphosphate + L-Threonyl-tRNA(Thr) (R03663, EC 6.1.1.3). Catalysed by threonyl-tRNA synthetase: thrS (WHH00_08515).
  L-Tryptophan => L-Tryptophanyl-tRNA(Trp). ATP + L-Tryptophan + tRNA(Trp) <=> AMP + Diphosphate + L-Tryptophanyl-tRNA(Trp) (R03664, EC 6.1.1.2). Catalysed by tryptophanyl-tRNA synthetase: trpS (WHH00_13185).
  L-Valine => L-Valyl-tRNA(Val). ATP + L-Valine + tRNA(Val) <=> AMP + Diphosphate + L-Valyl-tRNA(Val) (R03665, EC 6.1.1.9). Catalysed by valyl-tRNA synthetase: valS (WHH00_07715).
  L-Aspartate => L-Aspartyl-tRNA(Asp). tRNA(Asp) + L-Aspartate + ATP <=> L-Aspartyl-tRNA(Asp) + Diphosphate + AMP (R05577, EC 6.1.1.12). Catalysed by aspartyl-tRNA synthetase: aspS (WHH00_08625).
  L-Glutamate => L-Glutamyl-tRNA(Glu). tRNA(Glu) + L-Glutamate + ATP <=> L-Glutamyl-tRNA(Glu) + Diphosphate + AMP (R05578, EC 6.1.1.17). Catalysed by glutamyl-tRNA synthetase: gltX (WHH00_07140), gluQRS (WHH00_19345).
  L-Serine => L-Seryl-tRNA(Sec). ATP + L-Serine + tRNA(Sec) <=> AMP + Diphosphate + L-Seryl-tRNA(Sec) (R08218, EC 6.1.1.11). Catalysed by seryl-tRNA synthetase: serS.

Other genes on the map:
  WHH00_12120: tRNA-Asn [K14220]

Name of this pathway: Aminoacyl-tRNA biosynthesis - Pseudarthrobacter quantipunctorum
KEGG pathway pqa00970
Class: Genetic Information Processing > Translation
